# Protein modification > phosphorylation > TKL protein kinase superfamily > protein kinase (DUF26)

Organism: Zea mays
Source: MapMan bin assignment (PLAZA 5.0)

Genes assigned to this bin (30):
LOC100216747, LOC103629456, LOC103633070, LOC103630536, LOC100191734, LOC103630323, LOC100279471, LOC100272959, LOC103629079, LOC100279706, LOC103633255, LOC100281435, LOC100274303, LOC103652629, LOC103633256, LOC100384005, LOC100286383, LOC100279957, LOC103636604, LOC103647730, LOC103644856, LOC100280895, LOC103636003, LOC103640588, Zm00001eb377520,
LOC100280312, LOC103633254, LOC100381909, LOC103633265, LOC103647731

Identifier: 18.4.1.17
Parent bin: Protein modification > phosphorylation > TKL protein kinase superfamily
